Organism: Desulfuromonas thiophila. Proteins placed by automatic annotation (unreviewed entries).

Member: lipid IVA 3-deoxy-D-manno-octulosonic acid transferase (EC 2.4.99.12). Genes: SAMN05661003_10724 (A0A1G7BRS8)
  lipid IVA (E. coli) + CMP-3-deoxy-beta-D-manno-octulosonate = alpha-Kdo-(2->6)-lipid IVA (E. coli) + CMP + H(+) [RHEA:28066]
Other members. Genes: SAMN05661003_10732 (A0A1G7BSE3)

Pathway: LPS core biosynthesis (bacterial outer membrane biogenesis) in Desulfuromonas thiophila.
